Pathway: Proteasome - Nocardioides sp. JS614
KEGG pathway nca03050
Organism: Nocardioides sp. JS614 (Prokaryotes > Bacteria > Actinomycetota > Nocardioides)
The steps and any description are KEGG's general ones. This genome's genes are matched to them by orthology.
Class: Genetic Information Processing > Folding, sorting and degradation

The proteasome is a protein-destroying apparatus involved in many essential cellular functions, such as regulation of cell cycle, cell differentiation, signal transduction pathways, antigen processing for appropriate immune responses, stress signaling, inflammatory responses, and apoptosis. It is capable of degrading a variety of cellular proteins in a rapid and timely fashion and most substrate proteins are modified by ubiquitin before their degradation by the proteasome. The proteasome is a large protein complex consisting of a proteolytic core called the 20S particle and ancillary factors that regulate its activity in various ways. The most common form is the 26S proteasome containing one 20S core particle and two 19S regulatory particles that enable the proteasome to degrade ubiquitinated proteins by an ATP-dependent mechanism. Another form is the immunoproteasome containing two 11S regulatory particles, PA28 alpha and PA28 beta, which are induced by interferon gamma under the conditions of intensified immune response. Other regulatory particles include PA28 gamma and PA200. Although PA28 gamma also belongs to a family of activators of the 20S proteasome, it is localized within the nucleus and forms a homoheptamer. PA28 gamma has been implicated in the regulation of cell cycle progression and apoptosis. PA200 has been identified as a large nuclear protein that stimulates proteasomal hydrolysis of peptides.

## Genes
- Noca_2639: Vesicle-fusing ATPase [K13527]
- Noca_2646: 20S proteasome, A and B subunits [K03432; EC 3.4.25.1]
- Noca_2645: proteasome endopeptidase complex, beta component, Threonine peptidase, MEROPS family T01B [K03433; EC 3.4.25.1]
